UDP-N-acetyl-alpha-D-glucosamine biosynthesis in Rhizobium altiplani

Class: Nucleotide-sugar biosynthesis. Proteins placed by automatic annotation (unreviewed entries).

Sub-pathway: UDP-N-acetyl-alpha-D-glucosamine from N-acetyl-alpha-D-glucosamine 1-phosphate
Step 1 of 1: UDP-N-acetylglucosamine diphosphorylase (EC 2.7.7.23); glucosamine-1-phosphate N-acetyltransferase (EC 2.3.1.157). Genes: glmU (AS026_07465, A0A120FKS1)
  N-acetyl-alpha-D-glucosamine 1-phosphate + UTP + H(+) = UDP-N-acetyl-alpha-D-glucosamine + diphosphate [RHEA:13509]
  alpha-D-glucosamine 1-phosphate + acetyl-CoA = N-acetyl-alpha-D-glucosamine 1-phosphate + CoA + H(+) [RHEA:13725]
